adenine and adenosine salvage VI

Organism: Spirodela polyrhiza
Source: SpirodelaCyc enzyme list, placed on PMN pathways by enzyme name (computationally predicted pathway/genome database)

Identifier: PWY-6619
Pathway class: Adenine and Adenosine Salvage
Evidence in the reference record: computational

Summary (from the reference record of this pathway):
Adenosine nucleotides can be synthesized de novo. In that route AMP (AMP) is synthesized via inosine-5'-phosphate (IMP) and adenylo-succinate, which is converted to AMP by the action of adenylosuccinate lyase (see adenosine nucleotides de novo biosynthesis). Note that the free base adenine or the ribonucleoside adenosine are not produced via the de novo pathway. Many organisms can also recycle adenosine nucleotides by a combination of degradation and salvage pathways. The degradation pathways are responsible for the conversion of the nucleotides to the nucleoside (adenosine) and free base form (adenine), and further degradation to compounds that can be catabolized to basic building blocks (for example, see adenosine nucleotides degradation II). However, both adenosine and adenine can be salvaged by certain enzymes, and be converted back to nucleotide form. The enzyme adenosine kinase (EC 2.7.1.20) can phosphorylate adenosine directly to the mono-nucleotide AMP. The enzyme has been described in bacteria, yeast, plants and animals [PMID 5092557, 8577746, 11115893, 16511094, 17869216, 19329636]. Other routes from adenosine to AMP involve two steps, and are described in adenine and adenosine salvage I and adenine and adenosine salvage II. Either of these routes enables the organism to salvage the degradation products of adenosine nucleotides, and recycle them back to nucleotide form.

Steps:
1. adenosine + ATP => H+ + AMP + ADP (EC 2.7.1.20; ADENOSINE-KINASE-RXN)
   enzyme: adenosine kinase, encoded by SPIPO0G0020500, SPIPO11G0025600

Genes (2): SPIPO0G0020500, SPIPO11G0025600
